XMP biosynthesis via de novo pathway in Klebsiella terrigena

Class: Purine metabolism. Proteins placed by automatic annotation (unreviewed entries).

Sub-pathway: XMP from IMP
Step 1 of 1: IMP dehydrogenase (EC 1.1.1.205). Genes: guaB (NCTC9997_01763, A0A1V2BGC9)
  IMP + NAD(+) + H2O = XMP + NADH + H(+) [RHEA:11708]
